GMP biosynthesis in Solitalea canadensis DSM 3403

Class: Purine metabolism. Proteins placed by automatic annotation (unreviewed entries).

Sub-pathway: GMP from XMP (L-Gln route)
Step 1 of 1: GMP synthase (glutamine-hydrolyzing) (EC 6.3.5.2). Genes: guaA (Solca_0655, H8KY42)
  XMP + L-glutamine + ATP + H2O = GMP + L-glutamate + AMP + diphosphate + 2 H(+) [RHEA:11680]
